# Nicotinate and nicotinamide metabolism - Oryza brachyantha (malo sina)
KEGG pathway obr00760
Organism: Oryza brachyantha (malo sina) (Eukaryotes > Plants > Monocots > Grass family)
Projected from a reference pathway through KEGG orthologs, so not all of it need apply to this organism.
Class: Metabolism > Metabolism of cofactors and vitamins

## NAD biosynthesis, aspartate => quinolinate => NAD (module M00115, complete in this genome)
1) L-Aspartate => Iminoaspartate. L-Aspartate + Oxygen <=> Iminoaspartate + Hydrogen peroxide (R00481, EC 1.4.3.16). Catalysed by L-aspartate oxidase: 102700401.
2) Iminoaspartate => Quinolinate. Quinolinate + 2 H2O + Orthophosphate <=> Iminoaspartate + Glycerone phosphate (R04292, EC 2.5.1.72). Catalysed by quinolinate synthase: 102722349.
3) Quinolinate => Nicotinate D-ribonucleotide. Nicotinate D-ribonucleotide + Diphosphate + CO2 <=> Quinolinate + 5-Phospho-alpha-D-ribose 1-diphosphate (R03348, EC 2.4.2.19). Catalysed by nicotinate-nucleotide pyrophosphorylase (carboxylating): 102718485.
4) Nicotinate D-ribonucleotide <=> Deamino-NAD+. ATP + Nicotinate D-ribonucleotide <=> Diphosphate + Deamino-NAD+ (R03005, EC 2.7.7.1, 2.7.7.18). Catalysed by nicotinamide mononucleotide adenylyltransferase: 102715455.
5) Deamino-NAD+ => NAD+. ATP + Deamino-NAD+ + L-Glutamine + H2O <=> AMP + Diphosphate + NAD+ + L-Glutamate (R00257, EC 6.3.5.1). Catalysed by NAD+ synthase (glutamine-hydrolysing): 102716793.

## Further reactions
  Nicotinate D-ribonucleotide <=> Nicotinate. Nicotinate D-ribonucleotide + Diphosphate + ADP + Orthophosphate <=> Nicotinate + 5-Phospho-alpha-D-ribose 1-diphosphate + ATP + H2O + H+ (R01724, EC 6.3.4.21). Catalysed by nicotinate phosphoribosyltransferase: 102704876, 102717983.
  Nicotinate D-ribonucleotide => Nicotinate D-ribonucleoside. Nicotinate D-ribonucleotide + H2O <=> Nicotinate D-ribonucleoside + Orthophosphate (R03346, EC 3.1.3.5, 3.1.3.-). Catalysed by 5'/3'-nucleotidase: 102713705, 102721291; pyrimidine and pyridine-specific 5'-nucleotidase: 102702178.
  Nicotinate D-ribonucleoside => Nicotinate. Nicotinate D-ribonucleoside + H2O <=> Nicotinate + D-Ribose (R10046, EC 3.2.2.3). Catalysed by uridine nucleosidase: 102706681, 102720262, 102722758.
  Deamino-NAD+ => Nicotinate D-ribonucleotide. Deamino-NAD+ + H2O <=> AMP + Nicotinate D-ribonucleotide (R03004, EC 3.6.1.22, 3.6.1.9). Catalysed by ectonucleotide pyrophosphatase/phosphodiesterase family member 1/3: 102700578; NAD+ diphosphatase: 102714020; ADP-ribose/NAD+ diphosphatase: 102707407.
  NAD+ => Nicotinamide D-ribonucleotide. NAD+ + H2O <=> AMP + Nicotinamide D-ribonucleotide (R00103, EC 3.6.1.22, 3.6.1.9). Catalysed by ectonucleotide pyrophosphatase/phosphodiesterase family member 1/3: 102700578; NAD+ diphosphatase: 102714020; ADP-ribose/NAD+ diphosphatase: 102707407.
  Nicotinamide D-ribonucleotide <=> NAD+. ATP + Nicotinamide D-ribonucleotide <=> Diphosphate + NAD+ (R00137, EC 2.7.7.1, 2.7.7.18). Catalysed by nicotinamide mononucleotide adenylyltransferase: 102715455.
  NAD+ => NADP+. ATP + NAD+ <=> ADP + NADP+ (R00104, EC 2.7.1.23). Catalysed by NAD+ kinase: 102712880, 102701636, 102713406, 102716440.
  NAD+ => Nicotinamide. NAD+ + Histone N6-acetyl-L-lysine + H2O <=> Nicotinamide + Histone-L-lysine + O-Acetyl-ADP-ribose + H+ (R10633, EC 2.3.1.286). Catalysed by NAD-dependent protein deacetylase/lipoamidase sirtuin 4: 102719063; NAD-dependent protein deacetylase sirtuin 6: 102713539.
  NAD+ => Nicotinamide. NAD+ + Protein N6-acetyl-L-lysine + H2O <=> Nicotinamide + Protein lysine + O-Acetyl-ADP-ribose + H+ (R10634, EC 2.3.1.286). Catalysed by NAD-dependent protein deacetylase/lipoamidase sirtuin 4: 102719063; NAD-dependent protein deacetylase sirtuin 6: 102713539.
  Nicotinamide D-ribonucleotide => Nicotinamide-beta-riboside. Nicotinamide D-ribonucleotide + H2O <=> Nicotinamide-beta-riboside + Orthophosphate (R02323, EC 3.1.3.5, 3.1.3.-). Catalysed by 5'/3'-nucleotidase: 102713705, 102721291; pyrimidine and pyridine-specific 5'-nucleotidase: 102702178.
  Nicotinamide-beta-riboside => Nicotinamide. Nicotinamide-beta-riboside + H2O <=> Nicotinamide + D-Ribose (R01273, EC 3.2.2.3). Catalysed by uridine nucleosidase: 102706681, 102720262, 102722758.

## Modules complete in this genome
  NAD biosynthesis, aspartate => quinolinate => NAD (M00115)
